# Msc
Organism: Mus musculus (translated from human by orthology)
Evidence: text mining, prediction, high-throughput screens or automatic expansion of pathway diagrams; not curated as such by hand
Identifier: O88940
Protein name: Musculin

Text-mined or predicted regulation:
- Msc (Musculin) induces transcription of Msc [ExTRI; PMID 15554945, 21181499, 7663308]
- Hes6 (Transcription cofactor HES-6) represses transcription of Msc [GEREDB; PMID 11551980]
- Transcription factors without a cited paper, each regulates transcription of Msc: Bach1, Bcl11a, Klf3, Nfe2l1, Nr4a1, Pcgf2, Snapc4 [ReMap, DoRothEA confidence D]; Batf, Nfkb1 [ENCODE-proximal]; Cebpa, Ctcf, Fos, Gata2, Prdm14, Stat1, Tfap2c [PAZAR, DoRothEA confidence D]; Ep300, Max, Pou5f1, Tbp, Tcf12, Yy1 [ENCODE-distal]